Coenzyme metabolism > S-adenosyl methionine (SAM) cycle > S-adenosyl homocysteine hydrolase
Asparagus officinalis, MapMan bin assignment (PLAZA 5.0)

Identifier: 7.3.2
Parent bin: Coenzyme metabolism > S-adenosyl methionine (SAM) cycle

Genes assigned to this bin (1):
- evm.TU.AsparagusV1_09.1215.V1.1
